Gut microbiome atlas model msp_1255: Butanoate metabolism
Organism: unclassified Faecalibacterium (metagenomic species pangenome msp_1255)
4 reactions.
The model file names no subsystems; reactions are grouped by the subsystem or pathway that their identifiers have in BiGG, VMH, KEGG or MetaCyc, so a group may be only a fragment of its pathway.

- NADH + H+ + 4-Oxobutanoate => NAD + 4-Hydroxybutanoate in the cytosol. 4-Hydroxybutanoate:NAD+ oxidoreductase (EC 1.1.1.61), no gene assigned.
- Acetyl-CoA + 4-Hydroxybutanoate <=> Acetate + 4-Hydroxybutyryl-CoA in the cytosol. acetyl-CoA: 4-hydroxybutanoate CoA transferase (EC 2.8.3.-), no gene assigned.
- 4-Hydroxybutyryl-CoA <=> H2O + 3-Butenoyl-CoA in the cytosol. 4-hydroxybutyryl-CoA dehydratase (EC 4.2.1.120), no gene assigned.
- 3-Butenoyl-CoA <=> Crotonyl-CoA in the cytosol. Vinylacetyl-CoA delta3-delta2-isomerase (EC 5.3.3.3), no gene assigned.